Tetrahydrofolate interconversion in Escovopsis weberi

Class: One-carbon metabolism. Proteins placed by automatic annotation (unreviewed entries).

Member: glycine hydroxymethyltransferase (EC 2.1.2.1). Genes: ESCO_004328 (A0A0M8MXX0), ESCO_002673 (A0A0M8N1L2)
  (6R)-5,10-methylene-5,6,7,8-tetrahydrofolate + glycine + H2O = (6S)-5,6,7,8-tetrahydrofolate + L-serine [RHEA:15481]
Member: formate--tetrahydrofolate ligase (EC 6.3.4.3). Genes: ESCO_005482 (A0A0N0RTM4)
  (6S)-5,6,7,8-tetrahydrofolate + formate + ATP = (6R)-10-formyltetrahydrofolate + ADP + phosphate [RHEA:20221]
Other members. Genes: ESCO_000574 (A0A0M8MUP3), ESCO_003118 (A0A0M9VSR1)
